Organism: Branchiibius hedensis. Proteins placed by automatic annotation (unreviewed entries).

Member: 3-hydroxyacyl-CoA dehydrogenase (EC 1.1.1.35). Genes: SAMN04489750_1022 (A0A2Y8ZP81), SAMN04489750_2659 (A0A2Y8ZVK3)
  a (3S)-3-hydroxyacyl-CoA + NAD(+) = a 3-oxoacyl-CoA + NADH + H(+) [RHEA:22432]
Other members. Genes: SAMN04489750_3068 (A0A2Y8ZWN1)

Pathway: fatty acid beta-oxidation (lipid metabolism) in Branchiibius hedensis.
